S-adenosylmethioninamine biosynthesis in Gossypium mustelinum

Class: Amine and polyamine biosynthesis. Proteins placed by automatic annotation (unreviewed entries).

Sub-pathway: S-adenosylmethioninamine from S-adenosyl-L-methionine
Step 1 of 1: adenosylmethionine decarboxylase (EC 4.1.1.50). Genes: E1A91_D13G104100v1 (A0A5D2S0V1), E1A91_D10G184100v1 (A0A5D2T8F4), E1A91_D09G261200v1 (A0A5D2TNU6), E1A91_D08G045900v1 (A0A5D2TSY1), E1A91_D05G008800v1 (A0A5D2UT28), E1A91_D02G061400v1 (A0A5D2VT43), E1A91_D02G157800v1 (A0A5D2VWG1), E1A91_A13G112200v1 (A0A5D2WH19), E1A91_A10G118400v1 (A0A5D2XKH8), E1A91_A09G252100v1 (A0A5D2Y2B8), E1A91_A08G043800v1 (A0A5D2Y4G0), E1A91_A05G009100v1 (A0A5D2Z212), E1A91_A03G123400v1 (A0A5D2ZV90), E1A91_A02G051400v1 (A0A5D3A2Z9)
  S-adenosyl-L-methionine + H(+) = S-adenosyl 3-(methylsulfanyl)propylamine + CO2 [RHEA:15981]
